LPS lipid A biosynthesis in Fictibacillus arsenicus

Class: Bacterial outer membrane biogenesis. Proteins placed by automatic annotation (unreviewed entries).

Member: glucosamine-1-phosphate N-acetyltransferase (EC 2.3.1.157); UDP-N-acetylglucosamine diphosphorylase (EC 2.7.7.23). Genes: glmU (ABE41_000255, A0A1B1YZ70)
  alpha-D-glucosamine 1-phosphate + acetyl-CoA = N-acetyl-alpha-D-glucosamine 1-phosphate + CoA + H(+) [RHEA:13725]
  N-acetyl-alpha-D-glucosamine 1-phosphate + UTP + H(+) = UDP-N-acetyl-alpha-D-glucosamine + diphosphate [RHEA:13509]
